RNA biosynthesis > transcriptional regulation > transcription factor (PHD)
Actinidia chinensis, MapMan bin assignment (PLAZA 5.0)

Identifier: 15.5.29
Parent bin: RNA biosynthesis > transcriptional regulation

Genes assigned to this bin (11):
Actinidia00821, Actinidia03681, Actinidia06936, Actinidia07206, Actinidia12241, Actinidia13745, Actinidia16356, Actinidia16540, Actinidia17192, Actinidia20104, Actinidia24175
